UDP-α-D-galacturonate biosynthesis I (from UDP-D-glucuronate)

Organism: Hordeum vulgare subsp. vulgare
Source: BarleyCyc enzyme list, placed on PMN pathways by enzyme name (computationally predicted pathway/genome database)

Identifier: PWY-4861
Synonyms: UDP-galacturonic acid biosynthesis; UDP-GalA biosynthesis; UDP-D-galacturonate biosynthesis I (from UDP-D-glucuronate)
Pathway class: UDP-sugar Biosynthesis
Part of: UDP-sugars interconversion
Evidence in the reference record: computational

Summary (from the reference record of this pathway):
General Information: Galacturonate (GalA) is a major sugar residue of plant polysaccharides and a minor component of some plant arabinogalactan proteins [PMID 8727785]. GalA is also found in various cell-surface polysaccharides of different Gram-negative and Gram-positive bacteria (for review, see [PMID 15563616]). The incorporation of GalA into those polysaccharides is performed by transfer of the GalA residue from its activated nucleotide-sugar form: UDP-α-D-galacturonate (UDP-GalA). This nucleotide sugar is formed through the conversion of UDP-α-D-glucuronate (UDP-GlcA) to UDP-GalA by a nucleotide-sugar 4-epimerase. For some plants, the UDP-α-D-glucuronate biosynthesis (from myo-inositol) leading to the formation of UDP-GlcA from myo-inositol was shown to be a major source of UDP-GalA. However, myo-inositol is not always a quantitatively important source of carbon for cell wall uronide and pentose units.

Reactions in order:
1. UDP-α-D-glucuronate => UDP-α-D-galacturonate (EC 5.1.3.6; UDP-GLUCURONATE-4-EPIMERASE-RXN)
   enzyme: UDP-glucuronate 4-epimerase, encoded by HORVU.MOREX.r3.4HG0391730, HORVU.MOREX.r3.5HG0493330, HORVU.MOREX.r3.7HG0659870, HORVU.MOREX.r3.7HG0683020, HORVU.MOREX.r3.5HG0427700, HORVU.MOREX.r3.6HG0623150

Genes (6): HORVU.MOREX.r3.4HG0391730, HORVU.MOREX.r3.5HG0493330, HORVU.MOREX.r3.7HG0659870, HORVU.MOREX.r3.7HG0683020, HORVU.MOREX.r3.5HG0427700, HORVU.MOREX.r3.6HG0623150
